Methylamine degradation in Pedobacter insulae

Class: One-carbon metabolism. Proteins placed by automatic annotation (unreviewed entries).

Other members. Genes: SAMN04489864_104306 (A0A1I2WV27)
